Organism: Oryza alta
Source: MapMan bin assignment (PLAZA 5.0)

Genes assigned to this bin (4):
GWHGAZTO032784, GWHGAZTO081148, GWHGAZTO081819, GWHGAZTO093006

MapMan bin: Lipid metabolism > lipid droplet-associated activities > associated factor (LDAP)
Identifier: 5.9.5
Parent bin: Lipid metabolism > lipid droplet-associated activities
